Cell cycle organisation > mitosis and meiosis > meiotic recombination > meiotic double strand break initiation > accessory protein (DFO)
Selaginella moellendorffii, MapMan bin assignment (PLAZA 5.0)

Identifier: 13.3.5.2.5
Parent bin: Cell cycle organisation > mitosis and meiosis > meiotic recombination > meiotic double strand break initiation

Genes assigned to this bin (1):
- SMO358G0161
